Purine salvage in Sulfuricella denitrificans skB26

Genome GCF_000297055.2 (Betaproteobacteria); 3 of 5 orthologous groups present.

- XapA, Purine nucleoside phosphorylase (COG0005; EC 2.4.2.1): SCD_RS08225 (WP_009205561.1, 248 aa)
- Apt, Adenine/guanine phosphoribosyltransferases (COG0503; EC 2.4.2.7): SCD_RS00100 (WP_041673257.1, 175 aa)
- HptA, Hypoxanthine-guanine phosphoribosyltransferase (COG0634; EC 2.4.2.8): SCD_RS08235 (WP_009205558.1, 182 aa)
Not found in this genome: DeoD (COG0813), Hpt1 (COG2236)
